Post NMDA receptor activation events

Organism: Mus musculus
Source: Reactome R-MMU-438064

Inferred computationally, by protein orthology, from the curated human pathway; names of forms and residue numbers follow that pathway's proteins.

Part of: Activation of NMDA receptors and postsynaptic events
Contains the pathways:
- CREB1 phosphorylation through the activation of CaMKII/CaMKK/CaMKIV cascasde
- CREB1 phosphorylation through the activation of Adenylate Cyclase
- CREB1 phosphorylation through NMDA receptor-mediated activation of RAS signaling
- Activation of RAC1 downstream of NMDARs

References, PMID: 22325859, 18616423

Genes (sub-pathways included) (16): Calm1, Camk1, Camk4, Camkk1, Camkk2, Creb1, Prkaca, Prkacb, Prkar1a, Prkar1b, Prkar2a, Prkar2b, Rps6ka1, Rps6ka2, Rps6ka3, Rps6ka6